AMP biosynthesis via de novo pathway in Arabis alpina

Class: Purine metabolism. Proteins placed by automatic annotation (unreviewed entries).

Sub-pathway: AMP from IMP
Step 1 of 2: adenylosuccinate synthase (EC 6.3.4.4). Genes: PURA (AALP_Aa5g222000, A0A087GYQ4)
  IMP + L-aspartate + GTP = N(6)-(1,2-dicarboxyethyl)-AMP + GDP + phosphate + 2 H(+) [RHEA:15753]
Step 2 of 2: adenylosuccinate lyase (EC 4.3.2.2). Genes: AALP_Aa7g007000 (A0A087GF66)
  N(6)-(1,2-dicarboxyethyl)-AMP = fumarate + AMP [RHEA:16853]
  (2S)-2-[5-amino-1-(5-phospho-beta-D-ribosyl)imidazole-4-carboxamido]succinate = 5-amino-1-(5-phospho-beta-D-ribosyl)imidazole-4-carboxamide + fumarate [RHEA:23920]
